Organism: Bacteroides thetaiotaomicron VPI-5482. Proteins placed by automatic annotation (unreviewed entries).

Sub-pathway: succinyl-CoA from propanoyl-CoA
Step 3 of 3: methylmalonyl-CoA mutase (EC 5.4.99.2). Genes: BT_2091 (Q8A5Z5)
  (R)-methylmalonyl-CoA = succinyl-CoA [RHEA:22888]

Pathway: propanoyl-CoA degradation (metabolic intermediate metabolism) in Bacteroides thetaiotaomicron VPI-5482.
